Pathway: Folate biosynthesis - Parvibaculum lavamentivorans
KEGG pathway pla00790
Organism: Parvibaculum lavamentivorans (Prokaryotes > Bacteria > Alphaproteobacteria > Parvibaculum)
Projected from a reference pathway through KEGG orthologs, so not all of it need apply to this organism.
Class: Metabolism > Metabolism of cofactors and vitamins

PreQ1 biosynthesis, GTP => 7-Aminomethyl-7-deazaguanine (module M00988, complete in this genome):
Step 1: GTP => Formamidopyrimidine nucleoside triphosphate. GTP + H2O <=> Formamidopyrimidine nucleoside triphosphate (R00428, EC 3.5.4.16). Catalysed by GTP cyclohydrolase IA: Plav_2664.
Step 2: Formamidopyrimidine nucleoside triphosphate => 2,5-Diaminopyrimidine nucleoside triphosphate. Formamidopyrimidine nucleoside triphosphate + H2O <=> 2,5-Diaminopyrimidine nucleoside triphosphate + Formate (R05046, EC 3.5.4.16). Catalysed by GTP cyclohydrolase IA: Plav_2664.
Step 3: 2,5-Diaminopyrimidine nucleoside triphosphate <=> 2,5-Diamino-6-(5'-triphosphoryl-3',4'-trihydroxy-2'-oxopentyl)-amino-4-oxopyrimidine (R05048, EC 3.5.4.16). Catalysed by GTP cyclohydrolase IA: Plav_2664.
Step 4: 2,5-Diamino-6-(5'-triphosphoryl-3',4'-trihydroxy-2'-oxopentyl)-amino-4-oxopyrimidine => 7,8-Dihydroneopterin 3'-triphosphate. 7,8-Dihydroneopterin 3'-triphosphate + H2O <=> 2,5-Diamino-6-(5'-triphosphoryl-3',4'-trihydroxy-2'-oxopentyl)-amino-4-oxopyrimidine (R04639, EC 3.5.4.16). Catalysed by GTP cyclohydrolase IA: Plav_2664.
Step 5: 7,8-Dihydroneopterin 3'-triphosphate => 6-Carboxy-5,6,7,8-tetrahydropterin. 7,8-Dihydroneopterin 3'-triphosphate + H2O <=> 6-Carboxy-5,6,7,8-tetrahydropterin + Acetaldehyde + Triphosphate (R09959, EC 4.1.2.50). Catalysed by 6-pyruvoyltetrahydropterin/6-carboxytetrahydropterin synthase: Plav_3150.
Step 6: 6-Carboxy-5,6,7,8-tetrahydropterin => 7-Carboxy-7-carbaguanine. 6-Carboxy-5,6,7,8-tetrahydropterin <=> 7-Carboxy-7-carbaguanine + Ammonia (R10002, EC 4.3.99.3). Catalysed by 7-carboxy-7-deazaguanine synthase: Plav_3149.
Step 7: 7-Carboxy-7-carbaguanine => 7-Cyano-7-carbaguanine. 2 ATP + Ammonia + 7-Carboxy-7-carbaguanine <=> 2 AMP + 2 Diphosphate + 7-Cyano-7-carbaguanine (R09978, EC 6.3.4.20). Catalysed by 7-cyano-7-deazaguanine synthase: Plav_0335, Plav_3148.
Step 8: 7-Cyano-7-carbaguanine => 7-Aminomethyl-7-carbaguanine. 7-Aminomethyl-7-carbaguanine + 2 NADP+ <=> 7-Cyano-7-carbaguanine + 2 NADPH + 2 H+ (R07605, EC 1.7.1.13). Catalysed by 7-cyano-7-deazaguanine reductase: Plav_3151.

Tetrahydrofolate biosynthesis, GTP => THF (module M00126, partly present):
Step 1: GTP => Formamidopyrimidine nucleoside triphosphate. Reaction R00428 (Plav_2664), as in step 1 of module M00988.
Step 2: Formamidopyrimidine nucleoside triphosphate => 2,5-Diaminopyrimidine nucleoside triphosphate. Reaction R05046 (Plav_2664), as in step 2 of module M00988.
Step 3: 2,5-Diaminopyrimidine nucleoside triphosphate => 2,5-Diamino-6-(5'-triphosphoryl-3',4'-trihydroxy-2'-oxopentyl)-amino-4-oxopyrimidine. Reaction R05048 (Plav_2664), as in step 3 of module M00988.
Step 4: 2,5-Diamino-6-(5'-triphosphoryl-3',4'-trihydroxy-2'-oxopentyl)-amino-4-oxopyrimidine => 7,8-Dihydroneopterin 3'-triphosphate. Reaction R04639 (Plav_2664), as in step 4 of module M00988.
Step 5: 7,8-Dihydroneopterin 3'-triphosphate => Dihydroneopterin phosphate. Reaction R04638. No gene is listed for this step.
Step 6: Dihydroneopterin phosphate => 7,8-Dihydroneopterin. Reaction R04621. No gene is listed for this step.
  Alternative to steps 5-6: 7,8-Dihydroneopterin 3'-triphosphate => 7,8-Dihydroneopterin. 7,8-Dihydroneopterin 3'-triphosphate + 3 H2O <=> 7,8-Dihydroneopterin + 3 Orthophosphate (R04620, EC 3.1.3.1). Catalysed by alkaline phosphatase D: Plav_0979, Plav_3044.
Step 7: 7,8-Dihydroneopterin => 6-(Hydroxymethyl)-7,8-dihydropterin. 7,8-Dihydroneopterin <=> Glycolaldehyde + 6-(Hydroxymethyl)-7,8-dihydropterin (R03504, EC 4.1.2.25). Catalysed by 7,8-dihydroneopterin aldolase/epimerase/oxygenase: Plav_2277.
Step 8: 6-(Hydroxymethyl)-7,8-dihydropterin => 6-Hydroxymethyl-7,8-dihydropterin diphosphate. ATP + 6-(Hydroxymethyl)-7,8-dihydropterin <=> AMP + 6-Hydroxymethyl-7,8-dihydropterin diphosphate (R03503, EC 2.7.6.3). Catalysed by 2-amino-4-hydroxy-6-hydroxymethyldihydropteridine diphosphokinase: Plav_2866.
Step 9: From the product of step 7: 6-(Hydroxymethyl)-7,8-dihydropterin => Dihydropteroate. 6-(Hydroxymethyl)-7,8-dihydropterin + 4-Aminobenzoate <=> Dihydropteroate + H2O (R03066, EC 2.5.1.15). Catalysed by dihydropteroate synthase type 2: Plav_2130.
Step 10: From the product of step 8: 6-Hydroxymethyl-7,8-dihydropterin diphosphate => Dihydropteroate. 6-Hydroxymethyl-7,8-dihydropterin diphosphate + 4-Aminobenzoate <=> Diphosphate + Dihydropteroate (R03067, EC 2.5.1.15). Catalysed by dihydropteroate synthase type 2: Plav_2130.
Step 11: Dihydropteroate => Dihydrofolate. ATP + Dihydropteroate + L-Glutamate <=> ADP + Orthophosphate + Dihydrofolate (R02237, EC 6.3.2.12, 6.3.2.17). Catalysed by dihydrofolate synthase / folylpolyglutamate synthase: Plav_0140.
Step 12: Dihydrofolate <=> Tetrahydrofolate. Tetrahydrofolate + NAD+ <=> Dihydrofolate + NADH + H+ (R00936, EC 1.5.1.3). Catalysed by dihydrofolate reductase: Plav_2449. Alternatively: Tetrahydrofolate + NADP+ <=> Dihydrofolate + NADPH + H+ (R00939, EC 1.5.1.3). Catalysed by dihydrofolate reductase: Plav_2449.

Further reactions:
  GTP => 2,5-Diamino-6-(5-phospho-D-ribosylamino)pyrimidin-4(3H)-one. GTP + 4 H2O <=> Formate + 2,5-Diamino-6-(5-phospho-D-ribosylamino)pyrimidin-4(3H)-one + 2 Orthophosphate (R00425, EC 3.5.4.25). Catalysed by 3,4-dihydroxy 2-butanone 4-phosphate synthase / GTP cyclohydrolase II: Plav_2912.
  7,8-Dihydroneopterin 3'-triphosphate => 6-Pyruvoyltetrahydropterin. 7,8-Dihydroneopterin 3'-triphosphate <=> 6-Pyruvoyltetrahydropterin + Triphosphate (R04286, EC 4.2.3.12). Catalysed by 6-pyruvoyltetrahydropterin/6-carboxytetrahydropterin synthase: Plav_3150.
  GTP => (8S)-3',8-Cyclo-7,8-dihydroguanosine 5'-triphosphate. GTP + S-Adenosyl-L-methionine + Reduced acceptor <=> (8S)-3',8-Cyclo-7,8-dihydroguanosine 5'-triphosphate + 5'-Deoxyadenosine + L-Methionine + Acceptor (R09394, EC 4.1.99.22). Catalysed by GTP 3',8-cyclase: Plav_2703.
  (8S)-3',8-Cyclo-7,8-dihydroguanosine 5'-triphosphate => Precursor Z. (8S)-3',8-Cyclo-7,8-dihydroguanosine 5'-triphosphate + H2O <=> Precursor Z + Diphosphate (R11372, EC 4.6.1.17). Catalysed by cyclic pyranopterin monophosphate synthase: Plav_3176.
  7,8-Dihydroneopterin => 7,8-Dihydroxanthopterin. 7,8-Dihydroneopterin + Oxygen <=> 7,8-Dihydroxanthopterin + Formate + Glycolaldehyde (R11037, EC 1.13.11.81). Catalysed by 7,8-dihydroneopterin aldolase/epimerase/oxygenase: Plav_2277.
  7,8-Dihydroneopterin <=> 7,8-Dihydromonapterin (R11073, EC 5.1.99.8). Catalysed by 7,8-dihydroneopterin aldolase/epimerase/oxygenase: Plav_2277.
  Dihydrofolate <=> Folate. Dihydrofolate + NAD+ <=> Folate + NADH + H+ (R02235, EC 1.5.1.3). Catalysed by dihydrofolate reductase: Plav_2449.
  Folate => Tetrahydrofolate. Tetrahydrofolate + 2 NAD+ <=> Folate + 2 NADH + 2 H+ (R00937, EC 1.5.1.3). Catalysed by dihydrofolate reductase: Plav_2449.
  Tetrahydrofolate <=> THF-L-glutamate. ATP + Tetrahydrofolate + L-Glutamate <=> ADP + Orthophosphate + THF-L-glutamate (R00942, EC 6.3.2.17). Catalysed by dihydrofolate synthase / folylpolyglutamate synthase: Plav_0140.
  Folate => Tetrahydrofolate. Tetrahydrofolate + 2 NADP+ <=> Folate + 2 NADPH + 2 H+ (R00940, EC 1.5.1.3). Catalysed by dihydrofolate reductase: Plav_2449.
  Dihydrofolate <=> Folate. Dihydrofolate + NADP+ <=> Folate + NADPH + H+ (R02236, EC 1.5.1.3). Catalysed by dihydrofolate reductase: Plav_2449.
  4a-Hydroxytetrahydrobiopterin => Dihydrobiopterin. 4a-Hydroxytetrahydrobiopterin <=> Dihydrobiopterin + H2O (R04734, EC 4.2.1.96). Catalysed by 4a-hydroxytetrahydrobiopterin dehydratase: Plav_1388.
  7,8-Dihydrobiopterin => Tetrahydrobiopterin. Tetrahydrobiopterin + NADP+ <=> 7,8-Dihydrobiopterin + NADPH + H+ (R11765, EC 1.5.1.3). Catalysed by dihydrofolate reductase: Plav_2449.
  Chorismate => 4-Amino-4-deoxychorismate. Chorismate + L-Glutamine <=> 4-Amino-4-deoxychorismate + L-Glutamate (R01716, EC 2.6.1.85). Catalysed by para-aminobenzoate synthetase component II: Plav_1563; para-aminobenzoate synthetase component I: Plav_1564.
  THF-polyglutamate <=> THF-polyglutamate. ATP + THF-polyglutamate(n) + L-Glutamate <=> ADP + Orthophosphate + THF-polyglutamate(n+1) (R04241, EC 6.3.2.17). Catalysed by dihydrofolate synthase / folylpolyglutamate synthase: Plav_0140.

Other genes on the map:
  [EC:3.1.3.1]

Compounds on the reference map, across all species:
GTP; Tetrahydrofolate; 5-Phospho-alpha-D-ribose 1-diphosphate; 4-Hydroxybenzoate; Chorismate; Glycolaldehyde; Dihydrobiopterin; Tetrahydrobiopterin; Dihydrofolate; Folate; 4-Aminobenzoate; Sepiapterin; Dihydropteroate; 5,6,7,8-Tetrahydromethanopterin; 6-(Hydroxymethyl)-7,8-dihydropterin; 2,5-Diamino-6-(5-phospho-D-ribosylamino)pyrimidin-4(3H)-one; Pyrimidodiazepine; 7,8-Dihydrobiopterin; THF-polyglutamate; 6-Pyruvoyltetrahydropterin; 6-Lactoyl-5,6,7,8-tetrahydropterin; 6-Hydroxymethyl-7,8-dihydropterin diphosphate; 7,8-Dihydroneopterin; 7,8-Dihydroneopterin 3'-triphosphate; Formamidopyrimidine nucleoside triphosphate; 2,5-Diaminopyrimidine nucleoside triphosphate; Molybdopterin; Dihydroneopterin phosphate; Neopterin; 7,8-Dihydromethanopterin; 2,5-Diamino-6-(5'-triphosphoryl-3',4'-trihydroxy-2'-oxopentyl)-amino-4-oxopyrimidine; Biopterin; THF-L-glutamate; 4-Amino-4-deoxychorismate; 4a-Hydroxytetrahydrobiopterin; 7-Cyano-7-carbaguanine; 7-Aminomethyl-7-carbaguanine; Molybdoenzyme molybdenum cofactor; Precursor Z; Tetrahydrosarcinapterin; Adenylated molybdopterin; Guanylyl molybdenum cofactor; 6-Carboxy-5,6,7,8-tetrahydropterin; 7-Carboxy-7-carbaguanine; L-threo-Tetrahydrobiopterin; 4-(beta-D-Ribofuranosyl)aniline 5'-phosphate; N-[(7,8-Dihydropterin-6-yl)methyl]-4-(beta-D-ribofuranosyl)aniline 5'-phosphate; 7,8-Dihydroneopterin 2'-phosphate; 7,8-Dihydroneopterin 2',3'-cyclic phosphate; 5,6,7,8-Tetrahydromonapterin; 7,8-Dihydromonapterin; 7,8-Dihydroxanthopterin; 7,8-Dihydromonapterin 3'-triphosphate; 4-(beta-D-Ribofuranosyl)phenol 5'-phosphate; (8S)-3',8-Cyclo-7,8-dihydroguanosine 5'-triphosphate; Cytidylyl molybdenum cofactor; Thio-molybdenum cofactor; 6-(1'-Hydroxy-2'-oxopropyl)-tetrahydropterin

Modules complete in this genome:
  Molybdenum cofactor biosynthesis, GTP => molybdenum cofactor (M00880)
  PreQ1 biosynthesis, GTP => 7-Aminomethyl-7-deazaguanine (M00988)

Related pathways:
  Purine metabolism; Benzoate degradation; Phenylalanine, tyrosine and tryptophan biosynthesis; One carbon pool by folate; Methane metabolism
